Pathway: map04900 - Paracoccidioides lutzii Pb01
KEGG pathway pbl04900
Organism: Paracoccidioides lutzii Pb01 (Eukaryotes > Fungi > Ascomycetes > Eurotiomycetes)
The steps and any description are KEGG's general ones. This genome's genes are matched to them by orthology.
Only part of this genome's gene assignments is listed here.

## Genes
PAAG_04112: lysosomal acid lipase\/cholesteryl ester hydrolase [K01052; EC 3.1.1.13]
PAAG_04343: GTP cyclohydrolase I [K01495; EC 3.5.4.16]
PAAG_01563: aromatic-L-amino-acid decarboxylase [K01593; EC 4.1.1.28, 4.1.1.105]
PAAG_03659: protein kinase gsk3 [K03083; EC 2.7.11.26]
PAAG_07775: heat shock protein SSB1 [K03283]
PAAG_08003: hsp70-like protein [K03283]
PAAG_05033: mitogen-activated protein kinase [K04371; EC 2.7.11.24]
PAAG_06742: histone deacetylase RPD3 [K06067; EC 3.5.1.98]
PAAG_01410: phosphatidylinositol 3-kinase tor2 [K07203; EC 2.7.11.1]
